ABC transporters - Staphylococcus ureilyticus
KEGG pathway sury02010
Organism: Staphylococcus ureilyticus (Prokaryotes > Bacteria > Bacilli > Staphylococcus)
The steps and any description are KEGG's general ones. This genome's genes are matched to them by orthology.
Class: Environmental Information Processing > Membrane transport

Interactions and regulation (reference wiring, genes placed by orthology):
Orthophosphate is linked to the complex of pstB + pstA + pstC + MUA21_05710 [pstS] (relation type not given).
Teichoic acid is linked to the complex of tagH/MUA21_08095 [tagH] + MUA21_01855 [tagG] (relation type not given).
Hemine is linked to the complex of MUA21_10015 [hrtA] + MUA21_10020 [hrtB] (relation type not given).
Spermidine/Putrescine is linked to the complex of MUA21_04000 [potA] + MUA21_04005 [potB] + MUA21_04010 [potC] + MUA21_04015 [potD] (relation type not given).
Molybdate is linked to the complex of MUA21_09560 [modC] + modB + modA (relation type not given).
L-Cystine is linked to the complex of MUA21_09620 [tcyN] + MUA21_09635 [tcyM] + MUA21_09630 [tcyL] + MUA21_09625 [tcyK] (relation type not given).
Bacitracin is linked to the complex of MUA21_11125 [bceA] + MUA21_11120 [bceB] (relation type not given).
L-Arginine/L-Lysine/L-Histidine is linked to the complex of MUA21_07880 [artQ] + MUA21_07875 [artR] (relation type not given).
Betaine/Choline/L-Proline is linked to the complex of MUA21_02280 [opuA]/MUA21_10470 [opuA] + MUA21_10455 [opuBD]/MUA21_10465 [opuBD] + MUA21_02285 [opuC]/MUA21_07580 [opuC]/MUA21_10460 [opuC] (relation type not given).
D-Methionine is linked to the complex of MUA21_03000 [metN] + MUA21_03005 [metI] + MUA21_03010 [metQ]/MUA21_11395 [metQ] (relation type not given).
Oligopeptide is linked to the complex of MUA21_03510 [oppF] + MUA21_03505 [oppD] + MUA21_03500 [oppC] + MUA21_03495 [oppB] + MUA21_03515 [oppA] (relation type not given).
Fe(III)dicitrate is linked to the complex of MUA21_09190 [fecB]/MUA21_11400 [fecB] + MUA21_09185 [fecC] + MUA21_09180 [fecD] (relation type not given).
Manganese is linked to the complex of MUA21_01830 [mntA] + MUA21_01825 [mntB] + MUA21_01820 [mntC] (relation type not given).
Zinc cation is linked to the complex of MUA21_06510 [znuC] + MUA21_06505 [znuB] + adcA/MUA21_10775 [znuA] (relation type not given).
AI-2/D-Ribose/D-Xylose is linked to the complex of MUA21_05555 [rbsA] + rbsC + MUA21_05565 [rbsB] (relation type not given).
Biotin is linked to MUA21_09605 [bioY] (relation type not given).
Biotin is linked to the complex of MUA21_03880 [ecfT]/MUA21_09270 [ecfT]/MUA21_10885 [ecfT] + MUA21_09280 [ecfA1] + MUA21_09605 [bioY] + MUA21_09275 [ecfA2] (relation type not given).

Genes:
modA (MUA21_09570): molybdate ABC transporter substrate-binding protein [K02020]
modB (MUA21_09565): molybdate ABC transporter permease subunit [K02018]
MUA21_09560: ATP-binding cassette domain-containing protein [K02017; EC 7.3.2.5]
MUA21_04015: ABC transporter substrate-binding protein [K11069]
MUA21_04010: ABC transporter permease [K11070]
MUA21_04005: ABC transporter permease [K11071]
MUA21_04000: ABC transporter ATP-binding protein [K11072; EC 7.6.2.11]
MUA21_02285: ABC transporter permease/substrate-binding protein [K05845]
MUA21_07580: osmoprotectant ABC transporter substrate-binding protein [K05845]
MUA21_10460: osmoprotectant ABC transporter substrate-binding protein [K05845]
MUA21_10455: ABC transporter permease [K05846]
MUA21_10465: ABC transporter permease [K05846]
MUA21_02280: ABC transporter ATP-binding protein [K05847; EC 7.6.2.9]
MUA21_10470: betaine/proline/choline family ABC transporter ATP-binding protein [K05847; EC 7.6.2.9]
MUA21_05565: D-ribose ABC transporter substrate-binding protein [K10439]
rbsC (MUA21_05560): ribose ABC transporter permease [K10440]
MUA21_05555: sugar ABC transporter ATP-binding protein [K10441; EC 7.5.2.7]
rbsD (MUA21_05550): D-ribose pyranase [K06726; EC 5.4.99.62]
MUA21_05710: PstS family phosphate ABC transporter substrate-binding protein [K02040]
pstC (MUA21_05705): phosphate ABC transporter permease subunit PstC [K02037]
pstA (MUA21_05700): phosphate ABC transporter permease PstA [K02038]
pstB (MUA21_05695): phosphate ABC transporter ATP-binding protein PstB [K02036; EC 7.3.2.1]
MUA21_09625: amino acid ABC transporter substrate-binding protein [K16957]
MUA21_09630: amino acid ABC transporter permease [K16958]
MUA21_09635: amino acid ABC transporter permease [K16959]
MUA21_09620: amino acid ABC transporter ATP-binding protein [K16960; EC 7.4.2.1]
MUA21_07880: ABC transporter substrate-binding protein/permease [K17077]
MUA21_07875: amino acid ABC transporter ATP-binding protein [K23060; EC 7.4.2.1]
MUA21_03010: MetQ/NlpA family ABC transporter substrate-binding protein [K02073]
MUA21_11395: MetQ/NlpA family ABC transporter substrate-binding protein [K02073]
MUA21_03005: ABC transporter permease [K02072]
MUA21_03000: methionine ABC transporter ATP-binding protein [K02071]
MUA21_03515: peptide ABC transporter substrate-binding protein [K15580]
MUA21_03495: ABC transporter permease [K15581]
MUA21_03500: ABC transporter permease [K15582]
MUA21_03505: ABC transporter ATP-binding protein [K15583]
MUA21_03510: ATP-binding cassette domain-containing protein [K10823]
MUA21_09190: Fe(3+) dicitrate ABC transporter substrate-binding protein [K23181]
MUA21_11400: ABC transporter substrate-binding protein [K23181]
MUA21_09180: iron chelate uptake ABC transporter family permease subunit [K23182]
MUA21_09185: iron ABC transporter permease [K23183]
MUA21_01820: zinc ABC transporter substrate-binding protein [K19975]
MUA21_01825: metal ABC transporter permease [K19976]
MUA21_01830: metal ABC transporter ATP-binding protein [K19973; EC 7.2.2.5]
adcA (MUA21_10295): zinc ABC transporter substrate-binding lipoprotein AdcA [K09815]
MUA21_10775: zinc ABC transporter substrate-binding protein [K09815]
MUA21_06505: metal ABC transporter permease [K09816]
MUA21_06510: metal ABC transporter ATP-binding protein [K09817; EC 7.2.2.20]
MUA21_09605: biotin transporter BioY [K03523]
MUA21_03880: energy-coupling factor transporter transmembrane protein EcfT [K16785]
MUA21_09270: energy-coupling factor transporter transmembrane protein EcfT [K16785]
MUA21_10885: energy-coupling factor transporter transmembrane protein EcfT [K16785]
MUA21_09280: energy-coupling factor transporter ATPase [K16786; EC 7.-.-.-]
MUA21_09275: energy-coupling factor transporter ATPase [K16787; EC 7.-.-.-]
MUA21_01855: ABC transporter permease [K09692]
tagH (MUA21_01850): teichoic acids export ABC transporter ATP-binding subunit TagH [K09693; EC 7.5.2.4]
MUA21_08095: ATP-binding cassette domain-containing protein [K09693; EC 7.5.2.4]
MUA21_10020: ABC transporter permease [K09813]
MUA21_10015: ABC transporter ATP-binding protein [K09814; EC 7.6.2.-]
MUA21_11120: ABC transporter permease [K11632]
MUA21_11125: ABC transporter ATP-binding protein [K11631]
MUA21_10790: ABC transporter transmembrane domain-containing protein [K18889]
MUA21_10785: ABC transporter ATP-binding protein/permease [K18890]
MUA21_01880: ABC transporter ATP-binding protein/permease [K18104; EC 7.6.2.2]
cydC (MUA21_02100): thiol reductant ABC exporter subunit CydC [K16012]
MUA21_02095: ABC transporter ATP-binding protein/permease [K16013]
